Cornified envelope formation - Abyssalbus ytuae
KEGG pathway fbm04382
Organism: Abyssalbus ytuae (Prokaryotes > Bacteria > Bacteroidota > Abyssalbus)
Projected from a reference pathway through KEGG orthologs, so not all of it need apply to this organism.
Class: Organismal Systems > Development and regeneration

Genes
- MQE35_12910: glycosyl hydrolase [K01201; EC 3.2.1.45]
- hutH (MQE35_00255): histidine ammonia-lyase [K01745; EC 4.3.1.3]
